Organism: Lotus japonicus
Source: MapMan bin assignment (PLAZA 5.0)

Genes assigned to this bin (4):
Lj5g0012226, Lj1g0009477, Lj4g0016267, Lj6g0021970

MapMan bin: Vesicle trafficking > ER export trafficking > Coat protein II (COPII) coatomer machinery > coat protein recruiting > small GTPase (Sar1)
Identifier: 22.1.1.2.1
Parent bin: Vesicle trafficking > ER export trafficking > Coat protein II (COPII) coatomer machinery > coat protein recruiting
